# Lipoic acid metabolism - Bacillus vallismortis
KEGG pathway bvm00785
Organism: Bacillus vallismortis (Prokaryotes > Bacteria > Bacilli > Bacillus)
The steps and any description are KEGG's general ones. This genome's genes are matched to them by orthology.
Class: Metabolism > Metabolism of cofactors and vitamins

[Pyruvate oxidation, pyruvate => acetyl-CoA (module M00307, complete in this genome)]
(1) Pyruvate + Thiamin diphosphate => 2-(alpha-Hydroxyethyl)thiamine diphosphate. Pyruvate + Thiamin diphosphate <=> 2-(alpha-Hydroxyethyl)thiamine diphosphate + CO2 (R00014, EC 1.2.4.1). Catalysed by pyruvate dehydrogenase E1 component subunit alpha: B9C48_07380; pyruvate dehydrogenase E1 component subunit beta: B9C48_07385.
(2) 2-(alpha-Hydroxyethyl)thiamine diphosphate + Enzyme N6-(lipoyl)lysine <=> [Dihydrolipoyllysine-residue acetyltransferase] S-acetyldihydrolipoyllysine + Thiamin diphosphate (R03270, EC 1.2.4.1). Catalysed by pyruvate dehydrogenase E1 component subunit alpha: B9C48_07380; pyruvate dehydrogenase E1 component subunit beta: B9C48_07385.
(3) [Dihydrolipoyllysine-residue acetyltransferase] S-acetyldihydrolipoyllysine => Acetyl-CoA + Enzyme N6-(dihydrolipoyl)lysine. Acetyl-CoA + Enzyme N6-(dihydrolipoyl)lysine <=> CoA + [Dihydrolipoyllysine-residue acetyltransferase] S-acetyldihydrolipoyllysine (R02569, EC 2.3.1.12). Catalysed by pyruvate dehydrogenase E2 component (dihydrolipoyllysine-residue acetyltransferase): B9C48_04115, B9C48_07390.
  Alternative to steps 1-3: Pyruvate => Acetyl-CoA. Pyruvate + CoA + NAD+ <=> Acetyl-CoA + CO2 + NADH + H+ (R00209, EC 1.2.1.104). Catalysed by pyruvate dehydrogenase E1 component subunit alpha: B9C48_07380; pyruvate dehydrogenase E1 component subunit beta: B9C48_07385; dihydrolipoyl dehydrogenase: B9C48_04120, B9C48_07395, B9C48_11365; pyruvate dehydrogenase E2 component (dihydrolipoyllysine-residue acetyltransferase): B9C48_04115, B9C48_07390.
(4) Enzyme N6-(dihydrolipoyl)lysine <=> Enzyme N6-(lipoyl)lysine. Enzyme N6-(dihydrolipoyl)lysine + NAD+ <=> Enzyme N6-(lipoyl)lysine + NADH + H+ (R07618, EC 1.8.1.4). Catalysed by dihydrolipoyl dehydrogenase: B9C48_04120, B9C48_07395, B9C48_11365.

[Glycine cleavage system (module M00621, complete in this genome)]
(1) Glycine + Lipoylprotein <=> [Protein]-S8-aminomethyldihydrolipoyllysine + CO2 (R03425, EC 1.4.4.2). Catalysed by glycine cleavage system P protein (glycine dehydrogenase) subunit 1: B9C48_11640; glycine cleavage system P protein (glycine dehydrogenase) subunit 2: B9C48_11635.
(2) [Protein]-S8-aminomethyldihydrolipoyllysine + Tetrahydrofolate <=> Dihydrolipoylprotein + 5,10-Methylenetetrahydrofolate + Ammonia (R04125, EC 2.1.2.10). Catalysed by glycine cleavage system T protein (aminomethyltransferase): B9C48_11645.
(3) Dihydrolipoylprotein <=> Lipoylprotein. Dihydrolipoylprotein + NAD+ <=> Lipoylprotein + NADH + H+ (R03815, EC 1.8.1.4). Catalysed by dihydrolipoyl dehydrogenase: B9C48_04120, B9C48_07395, B9C48_11365.
(4) From the substrate of step 2: Glycine + Tetrahydrofolate => Ammonia + 5,10-Methylenetetrahydrofolate. Glycine + Tetrahydrofolate + NAD+ <=> 5,10-Methylenetetrahydrofolate + Ammonia + CO2 + NADH + H+ (R01221, EC 1.4.1.27). Catalysed by glycine cleavage system P protein (glycine dehydrogenase) subunit 1: B9C48_11640; glycine cleavage system P protein (glycine dehydrogenase) subunit 2: B9C48_11635; dihydrolipoyl dehydrogenase: B9C48_04120, B9C48_07395, B9C48_11365; glycine cleavage system T protein (aminomethyltransferase): B9C48_11645; glycine cleavage system H protein: B9C48_15275.

[Lipoic acid biosynthesis, animals and bacteria, octanoyl-ACP => dihydrolipoyl-H => dihydrolipoyl-E2 (module M00883, complete in this genome)]
(1) Octanoyl-[acp] => [Glycine cleavage system H]-N6-octanoyl-L-lysine. Octanoyl-[acp] + Glycine cleavage system H <=> [Glycine cleavage system H]-N6-octanoyl-L-lysine + Acyl-carrier protein (R12428, EC 2.3.1.181). Catalysed by lipoyl(octanoyl) transferase: B9C48_11625.
(2) [Glycine cleavage system H]-N6-octanoyl-L-lysine => Dihydrolipoylprotein. [Glycine cleavage system H]-N6-octanoyl-L-lysine + [Fe-S] cluster scaffold protein carrying a [4Fe-4S]2+ cluster + 2 S-Adenosyl-L-methionine + 2 Reduced [2Fe-2S] ferredoxin + 8 H+ <=> Dihydrolipoylprotein + [Fe-S] cluster scaffold protein + 2 Hydrogen sulfide + 4 Fe2+ + 2 L-Methionine + 2 5'-Deoxyadenosine + 2 Oxidized [2Fe-2S] ferredoxin (R12424, EC 2.8.1.8). Catalysed by lipoyl synthase: B9C48_15035.
(3) Dihydrolipoylprotein => Enzyme N6-(dihydrolipoyl)lysine. Dihydrolipoylprotein + Lipoyl-carrier protein E2 <=> Glycine cleavage system H + Enzyme N6-(dihydrolipoyl)lysine (R12432, EC 2.3.1.204). Catalysed by lipoyl-[GcvH]:protein N-lipoyltransferase: B9C48_17820.

[Further reactions]
  [Lipoyl-carrier protein E2]-N6-octanoyl-L-lysine => Enzyme N6-(dihydrolipoyl)lysine. [Lipoyl-carrier protein E2]-N6-octanoyl-L-lysine + [Fe-S] cluster scaffold protein carrying a [4Fe-4S]2+ cluster + 2 S-Adenosyl-L-methionine + 2 Reduced [2Fe-2S] ferredoxin + 8 H+ <=> Enzyme N6-(dihydrolipoyl)lysine + [Fe-S] cluster scaffold protein + 2 Hydrogen sulfide + 4 Fe2+ + 2 L-Methionine + 2 5'-Deoxyadenosine + 2 Oxidized [2Fe-2S] ferredoxin (R12423, EC 2.8.1.8). Catalysed by lipoyl synthase: B9C48_15035.
  Links Enzyme N6-(dihydrolipoyl)lysine + 2-Methylpropanoyl-CoA and [Dihydrolipoyllysine-residue (2-methylpropanoyl)transferase] S-(2-methylpropanoyl)dihydrolipoyllysine. 2-Methylpropanoyl-CoA + Enzyme N6-(dihydrolipoyl)lysine <=> CoA + [Dihydrolipoyllysine-residue (2-methylpropanoyl)transferase] S-(2-methylpropanoyl)dihydrolipoyllysine (R02662, EC 2.3.1.168). Catalysed by 2-oxoisovalerate dehydrogenase E2 component (dihydrolipoyl transacylase): B9C48_11350.
  Links Enzyme N6-(dihydrolipoyl)lysine + (S)-2-Methylbutanoyl-CoA and [Dihydrolipoyllysine-residue (2-methylpropanoyl)transferase] S-(2-methylbutanoyl)dihydrolipoyllysine. (S)-2-Methylbutanoyl-CoA + Enzyme N6-(dihydrolipoyl)lysine <=> CoA + [Dihydrolipoyllysine-residue (2-methylpropanoyl)transferase] S-(2-methylbutanoyl)dihydrolipoyllysine (R03174, EC 2.3.1.168). Catalysed by 2-oxoisovalerate dehydrogenase E2 component (dihydrolipoyl transacylase): B9C48_11350.
  Links Enzyme N6-(dihydrolipoyl)lysine + 3-Methylbutanoyl-CoA and [Dihydrolipoyllysine-residue (2-methylpropanoyl)transferase] S-(3-methylbutanoyl)dihydrolipoyllysine. 3-Methylbutanoyl-CoA + Enzyme N6-(dihydrolipoyl)lysine <=> CoA + [Dihydrolipoyllysine-residue (2-methylpropanoyl)transferase] S-(3-methylbutanoyl)dihydrolipoyllysine (R04097, EC 2.3.1.168). Catalysed by 2-oxoisovalerate dehydrogenase E2 component (dihydrolipoyl transacylase): B9C48_11350.
  2-Oxoglutarate + Thiamin diphosphate => 3-Carboxy-1-hydroxypropyl-ThPP. 2-Oxoglutarate + Thiamin diphosphate <=> 3-Carboxy-1-hydroxypropyl-ThPP + CO2 (R00621, EC 1.2.4.2). Catalysed by 2-oxoglutarate dehydrogenase E1 component: B9C48_09750.
  3-Carboxy-1-hydroxypropyl-ThPP + Enzyme N6-(lipoyl)lysine <=> [Dihydrolipoyllysine-residue succinyltransferase] S-succinyldihydrolipoyllysine + Thiamin diphosphate (R03316, EC 1.2.4.2). Catalysed by 2-oxoglutarate dehydrogenase E1 component: B9C48_09750.
  Links Thiamin diphosphate + 3-Methyl-2-oxobutanoic acid and 2-Methyl-1-hydroxypropyl-ThPP. 3-Methyl-2-oxobutanoic acid + Thiamin diphosphate <=> 2-Methyl-1-hydroxypropyl-ThPP + CO2 (R07599, EC 1.2.4.4). Catalysed by 2-oxoisovalerate dehydrogenase E1 component subunit alpha: B9C48_11360; 2-oxoisovalerate dehydrogenase E1 component subunit beta: B9C48_11355.
  Links 2-Methyl-1-hydroxypropyl-ThPP + Enzyme N6-(lipoyl)lysine and Thiamin diphosphate + [Dihydrolipoyllysine-residue (2-methylpropanoyl)transferase] S-(2-methylpropanoyl)dihydrolipoyllysine. 2-Methyl-1-hydroxypropyl-ThPP + Enzyme N6-(lipoyl)lysine <=> [Dihydrolipoyllysine-residue (2-methylpropanoyl)transferase] S-(2-methylpropanoyl)dihydrolipoyllysine + Thiamin diphosphate (R07600, EC 1.2.4.4). Catalysed by 2-oxoisovalerate dehydrogenase E1 component subunit alpha: B9C48_11360; 2-oxoisovalerate dehydrogenase E1 component subunit beta: B9C48_11355.
  Links Thiamin diphosphate + 4-Methyl-2-oxopentanoate and 3-Methyl-1-hydroxybutyl-ThPP. 4-Methyl-2-oxopentanoate + Thiamin diphosphate <=> 3-Methyl-1-hydroxybutyl-ThPP + CO2 (R07601, EC 1.2.4.4). Catalysed by 2-oxoisovalerate dehydrogenase E1 component subunit alpha: B9C48_11360; 2-oxoisovalerate dehydrogenase E1 component subunit beta: B9C48_11355.
  Links 3-Methyl-1-hydroxybutyl-ThPP + Enzyme N6-(lipoyl)lysine and Thiamin diphosphate + [Dihydrolipoyllysine-residue (2-methylpropanoyl)transferase] S-(3-methylbutanoyl)dihydrolipoyllysine. 3-Methyl-1-hydroxybutyl-ThPP + Enzyme N6-(lipoyl)lysine <=> [Dihydrolipoyllysine-residue (2-methylpropanoyl)transferase] S-(3-methylbutanoyl)dihydrolipoyllysine + Thiamin diphosphate (R07602, EC 1.2.4.4). Catalysed by 2-oxoisovalerate dehydrogenase E1 component subunit alpha: B9C48_11360; 2-oxoisovalerate dehydrogenase E1 component subunit beta: B9C48_11355.
  Links Thiamin diphosphate + (S)-3-Methyl-2-oxopentanoic acid and 2-Methyl-1-hydroxybutyl-ThPP. (S)-3-Methyl-2-oxopentanoic acid + Thiamin diphosphate <=> 2-Methyl-1-hydroxybutyl-ThPP + CO2 (R07603, EC 1.2.4.4). Catalysed by 2-oxoisovalerate dehydrogenase E1 component subunit alpha: B9C48_11360; 2-oxoisovalerate dehydrogenase E1 component subunit beta: B9C48_11355.
  Links 2-Methyl-1-hydroxybutyl-ThPP + Enzyme N6-(lipoyl)lysine and Thiamin diphosphate + [Dihydrolipoyllysine-residue (2-methylpropanoyl)transferase] S-(2-methylbutanoyl)dihydrolipoyllysine. 2-Methyl-1-hydroxybutyl-ThPP + Enzyme N6-(lipoyl)lysine <=> [Dihydrolipoyllysine-residue (2-methylpropanoyl)transferase] S-(2-methylbutanoyl)dihydrolipoyllysine + Thiamin diphosphate (R07604, EC 1.2.4.4). Catalysed by 2-oxoisovalerate dehydrogenase E1 component subunit alpha: B9C48_11360; 2-oxoisovalerate dehydrogenase E1 component subunit beta: B9C48_11355.
  [Dihydrolipoyllysine-residue succinyltransferase] S-glutaryldihydrolipoyllysine => Enzyme N6-(dihydrolipoyl)lysine + Glutaryl-CoA. Glutaryl-CoA + Enzyme N6-(dihydrolipoyl)lysine <=> CoA + [Dihydrolipoyllysine-residue succinyltransferase] S-glutaryldihydrolipoyllysine (R02571, EC 2.3.1.61). Catalysed by 2-oxoglutarate dehydrogenase E2 component (dihydrolipoamide succinyltransferase): B9C48_09745.
  [Dihydrolipoyllysine-residue succinyltransferase] S-succinyldihydrolipoyllysine => Succinyl-CoA + Enzyme N6-(dihydrolipoyl)lysine. Succinyl-CoA + Enzyme N6-(dihydrolipoyl)lysine <=> CoA + [Dihydrolipoyllysine-residue succinyltransferase] S-succinyldihydrolipoyllysine (R02570, EC 2.3.1.61). Catalysed by 2-oxoglutarate dehydrogenase E2 component (dihydrolipoamide succinyltransferase): B9C48_09745.
  (R)-Lipoate => Lipoyl-AMP. ATP + (R)-Lipoate <=> Diphosphate + Lipoyl-AMP (R07770, EC 6.3.1.20). Catalysed by lipoate---protein ligase: B9C48_05235.
  Octanoic acid => [Lipoyl-carrier protein E2]-N6-octanoyl-L-lysine. ATP + Octanoic acid + Lipoyl-carrier protein E2 <=> [Lipoyl-carrier protein E2]-N6-octanoyl-L-lysine + AMP + Diphosphate (R12429, EC 6.3.1.20). Catalysed by lipoate---protein ligase: B9C48_05235.
  (R)-Lipoate => Lipoylprotein. ATP + (R)-Lipoate + Glycine cleavage system H <=> Lipoylprotein + AMP + Diphosphate (R12433, EC 6.3.1.20). Catalysed by lipoate---protein ligase: B9C48_05235.
  Dihydrolipoate => Dihydrolipoyl-AMP. ATP + Dihydrolipoate <=> Dihydrolipoyl-AMP + Diphosphate (R12434). Catalysed by lipoate---protein ligase: B9C48_05235.
  (R)-Lipoate => Enzyme N6-(lipoyl)lysine. ATP + (R)-Lipoate + Lipoyl-carrier protein E2 <=> Enzyme N6-(lipoyl)lysine + AMP + Diphosphate (R12449, EC 6.3.1.20). Catalysed by lipoate---protein ligase: B9C48_05235.

[Modules complete in this genome]
  Glycine cleavage system (M00621)
  Pyruvate oxidation, pyruvate => acetyl-CoA (M00307)
  Lipoic acid biosynthesis, animals and bacteria, octanoyl-ACP => dihydrolipoyl-H => dihydrolipoyl-E2 (M00883)
